Phosphatidylinositol signaling pathway in Camponotus floridanus

Class: Signal transduction. Proteins placed by automatic annotation (unreviewed entries).

Other members. Genes: EAG_12755 (E2AZF7)
